Menaquinone biosynthesis in Kangiella sediminilitoris

Class: Quinol/quinone metabolism. Proteins placed by automatic annotation (unreviewed entries).

Sub-pathway: menaquinol from 1,4-dihydroxy-2-naphthoate
Step 2 of 2: demethylmenaquinone methyltransferase (EC 2.1.1.163); 2-methoxy-6-polyprenyl-1,4-benzoquinol methylase (EC 2.1.1.201). Genes: ubiE (KS2013_349, A0A1B3B8E1)
  a 2-demethylmenaquinol + S-adenosyl-L-methionine = a menaquinol + S-adenosyl-L-homocysteine + H(+) [RHEA:42640]
  a 2-methoxy-6-(all-trans-polyprenyl)benzene-1,4-diol + S-adenosyl-L-methionine = a 5-methoxy-2-methyl-3-(all-trans-polyprenyl)benzene-1,4-diol + S-adenosyl-L-homocysteine + H(+) [RHEA:28286]
